A KEGG organism pathway
Organism: Paramisgurnus dabryanus (large-scale loach) (Eukaryotes > Animals > Fishes > Cypriniformes)
Projected from a reference pathway through KEGG orthologs, so not all of it need apply to this organism.

## Reaction sequence 1
1. Pyruvate + Thiamin diphosphate => 2-(alpha-Hydroxyethyl)thiamine diphosphate. Pyruvate + Thiamin diphosphate <=> 2-(alpha-Hydroxyethyl)thiamine diphosphate + CO2 (R00014, EC 1.2.4.1). Catalysed by pyruvate dehydrogenase E1 component subunit alpha: pdha1a (135732433); pyruvate dehydrogenase E1 component subunit beta: pdhb (135724548).
2. 2-(alpha-Hydroxyethyl)thiamine diphosphate + Enzyme N6-(lipoyl)lysine <=> [Dihydrolipoyllysine-residue acetyltransferase] S-acetyldihydrolipoyllysine + Thiamin diphosphate (R03270, EC 1.2.4.1). Catalysed by pyruvate dehydrogenase E1 component subunit alpha: pdha1a; pyruvate dehydrogenase E1 component subunit beta: pdhb.
3. [Dihydrolipoyllysine-residue acetyltransferase] S-acetyldihydrolipoyllysine => Acetyl-CoA + Enzyme N6-(dihydrolipoyl)lysine. Acetyl-CoA + Enzyme N6-(dihydrolipoyl)lysine <=> CoA + [Dihydrolipoyllysine-residue acetyltransferase] S-acetyldihydrolipoyllysine (R02569, EC 2.3.1.12). Catalysed by pyruvate dehydrogenase E2 component (dihydrolipoyllysine-residue acetyltransferase): dlat (135776311).
  Alternative to steps 1-3: Pyruvate => Acetyl-CoA. Pyruvate + CoA + NAD+ <=> Acetyl-CoA + CO2 + NADH + H+ (R00209, EC 1.2.1.104). Catalysed by pyruvate dehydrogenase E1 component subunit alpha: pdha1a; pyruvate dehydrogenase E1 component subunit beta: pdhb; dihydrolipoyl dehydrogenase: dld (135781522); pyruvate dehydrogenase E2 component (dihydrolipoyllysine-residue acetyltransferase): dlat.
4. Enzyme N6-(dihydrolipoyl)lysine <=> Enzyme N6-(lipoyl)lysine. Enzyme N6-(dihydrolipoyl)lysine + NAD+ <=> Enzyme N6-(lipoyl)lysine + NADH + H+ (R07618, EC 1.8.1.4). Catalysed by dihydrolipoyl dehydrogenase: dld.

## Reaction sequence 2
1. Glycine + Lipoylprotein <=> [Protein]-S8-aminomethyldihydrolipoyllysine + CO2 (R03425, EC 1.4.4.2). Catalysed by glycine cleavage system P protein (glycine dehydrogenase): gldc (135774347).
2. [Protein]-S8-aminomethyldihydrolipoyllysine + Tetrahydrofolate <=> Dihydrolipoylprotein + 5,10-Methylenetetrahydrofolate + Ammonia (R04125, EC 2.1.2.10). Catalysed by glycine cleavage system T protein (aminomethyltransferase): amt (135729441).
3. Dihydrolipoylprotein <=> Lipoylprotein. Dihydrolipoylprotein + NAD+ <=> Lipoylprotein + NADH + H+ (R03815, EC 1.8.1.4). Catalysed by dihydrolipoyl dehydrogenase: dld.
4. From the substrate of step 2: Glycine + Tetrahydrofolate => Ammonia + 5,10-Methylenetetrahydrofolate. Glycine + Tetrahydrofolate + NAD+ <=> 5,10-Methylenetetrahydrofolate + Ammonia + CO2 + NADH + H+ (R01221, EC 1.4.1.27). Catalysed by glycine cleavage system P protein (glycine dehydrogenase): gldc; dihydrolipoyl dehydrogenase: dld; glycine cleavage system T protein (aminomethyltransferase): amt; glycine cleavage system H protein: gcshb (135743711), gcsha (135773893).

## Reaction sequence 3
1. Octanoyl-[acp] => [Glycine cleavage system H]-N6-octanoyl-L-lysine. Octanoyl-[acp] + Glycine cleavage system H <=> [Glycine cleavage system H]-N6-octanoyl-L-lysine + Acyl-carrier protein (R12428, EC 2.3.1.181). Catalysed by lipoyl(octanoyl) transferase 2: 135720864, lipt2 (135771545).
2. [Glycine cleavage system H]-N6-octanoyl-L-lysine => Dihydrolipoylprotein. [Glycine cleavage system H]-N6-octanoyl-L-lysine + [Fe-S] cluster scaffold protein carrying a [4Fe-4S]2+ cluster + 2 S-Adenosyl-L-methionine + 2 Reduced [2Fe-2S] ferredoxin + 8 H+ <=> Dihydrolipoylprotein + [Fe-S] cluster scaffold protein + 2 Hydrogen sulfide + 4 Fe2+ + 2 L-Methionine + 2 5'-Deoxyadenosine + 2 Oxidized [2Fe-2S] ferredoxin (R12424, EC 2.8.1.8). Catalysed by lipoyl synthase: lias (135736005).

## Further reactions
  [Lipoyl-carrier protein E2]-N6-octanoyl-L-lysine => Enzyme N6-(dihydrolipoyl)lysine. [Lipoyl-carrier protein E2]-N6-octanoyl-L-lysine + [Fe-S] cluster scaffold protein carrying a [4Fe-4S]2+ cluster + 2 S-Adenosyl-L-methionine + 2 Reduced [2Fe-2S] ferredoxin + 8 H+ <=> Enzyme N6-(dihydrolipoyl)lysine + [Fe-S] cluster scaffold protein + 2 Hydrogen sulfide + 4 Fe2+ + 2 L-Methionine + 2 5'-Deoxyadenosine + 2 Oxidized [2Fe-2S] ferredoxin (R12423, EC 2.8.1.8). Catalysed by lipoyl synthase: lias.
  Links Enzyme N6-(dihydrolipoyl)lysine + 2-Methylpropanoyl-CoA and [Dihydrolipoyllysine-residue (2-methylpropanoyl)transferase] S-(2-methylpropanoyl)dihydrolipoyllysine. 2-Methylpropanoyl-CoA + Enzyme N6-(dihydrolipoyl)lysine <=> CoA + [Dihydrolipoyllysine-residue (2-methylpropanoyl)transferase] S-(2-methylpropanoyl)dihydrolipoyllysine (R02662, EC 2.3.1.168). Catalysed by 2-oxoisovalerate dehydrogenase E2 component (dihydrolipoyl transacylase): dbt (135727328).
  Links Enzyme N6-(dihydrolipoyl)lysine + (S)-2-Methylbutanoyl-CoA and [Dihydrolipoyllysine-residue (2-methylpropanoyl)transferase] S-(2-methylbutanoyl)dihydrolipoyllysine. (S)-2-Methylbutanoyl-CoA + Enzyme N6-(dihydrolipoyl)lysine <=> CoA + [Dihydrolipoyllysine-residue (2-methylpropanoyl)transferase] S-(2-methylbutanoyl)dihydrolipoyllysine (R03174, EC 2.3.1.168). Catalysed by 2-oxoisovalerate dehydrogenase E2 component (dihydrolipoyl transacylase): dbt.
  Links Enzyme N6-(dihydrolipoyl)lysine + 3-Methylbutanoyl-CoA and [Dihydrolipoyllysine-residue (2-methylpropanoyl)transferase] S-(3-methylbutanoyl)dihydrolipoyllysine. 3-Methylbutanoyl-CoA + Enzyme N6-(dihydrolipoyl)lysine <=> CoA + [Dihydrolipoyllysine-residue (2-methylpropanoyl)transferase] S-(3-methylbutanoyl)dihydrolipoyllysine (R04097, EC 2.3.1.168). Catalysed by 2-oxoisovalerate dehydrogenase E2 component (dihydrolipoyl transacylase): dbt.
  2-Oxoglutarate + Thiamin diphosphate => 3-Carboxy-1-hydroxypropyl-ThPP. 2-Oxoglutarate + Thiamin diphosphate <=> 3-Carboxy-1-hydroxypropyl-ThPP + CO2 (R00621, EC 1.2.4.2). Catalysed by 2-oxoglutarate dehydrogenase E1 component: ogdha (135729694), ogdhb (135744618).
  3-Carboxy-1-hydroxypropyl-ThPP + Enzyme N6-(lipoyl)lysine <=> [Dihydrolipoyllysine-residue succinyltransferase] S-succinyldihydrolipoyllysine + Thiamin diphosphate (R03316, EC 1.2.4.2). Catalysed by 2-oxoglutarate dehydrogenase E1 component: ogdha, ogdhb.
  Links Thiamin diphosphate + 3-Methyl-2-oxobutanoic acid and 2-Methyl-1-hydroxypropyl-ThPP. 3-Methyl-2-oxobutanoic acid + Thiamin diphosphate <=> 2-Methyl-1-hydroxypropyl-ThPP + CO2 (R07599, EC 1.2.4.4). Catalysed by 2-oxoisovalerate dehydrogenase E1 component subunit alpha: bckdha (135773448); 2-oxoisovalerate dehydrogenase E1 component subunit beta: bckdhb (135728235).
  Links 2-Methyl-1-hydroxypropyl-ThPP + Enzyme N6-(lipoyl)lysine and Thiamin diphosphate + [Dihydrolipoyllysine-residue (2-methylpropanoyl)transferase] S-(2-methylpropanoyl)dihydrolipoyllysine. 2-Methyl-1-hydroxypropyl-ThPP + Enzyme N6-(lipoyl)lysine <=> [Dihydrolipoyllysine-residue (2-methylpropanoyl)transferase] S-(2-methylpropanoyl)dihydrolipoyllysine + Thiamin diphosphate (R07600, EC 1.2.4.4). Catalysed by 2-oxoisovalerate dehydrogenase E1 component subunit alpha: bckdha; 2-oxoisovalerate dehydrogenase E1 component subunit beta: bckdhb.
  Links Thiamin diphosphate + 4-Methyl-2-oxopentanoate and 3-Methyl-1-hydroxybutyl-ThPP. 4-Methyl-2-oxopentanoate + Thiamin diphosphate <=> 3-Methyl-1-hydroxybutyl-ThPP + CO2 (R07601, EC 1.2.4.4). Catalysed by 2-oxoisovalerate dehydrogenase E1 component subunit alpha: bckdha; 2-oxoisovalerate dehydrogenase E1 component subunit beta: bckdhb.
  Links 3-Methyl-1-hydroxybutyl-ThPP + Enzyme N6-(lipoyl)lysine and Thiamin diphosphate + [Dihydrolipoyllysine-residue (2-methylpropanoyl)transferase] S-(3-methylbutanoyl)dihydrolipoyllysine. 3-Methyl-1-hydroxybutyl-ThPP + Enzyme N6-(lipoyl)lysine <=> [Dihydrolipoyllysine-residue (2-methylpropanoyl)transferase] S-(3-methylbutanoyl)dihydrolipoyllysine + Thiamin diphosphate (R07602, EC 1.2.4.4). Catalysed by 2-oxoisovalerate dehydrogenase E1 component subunit alpha: bckdha; 2-oxoisovalerate dehydrogenase E1 component subunit beta: bckdhb.
  Links Thiamin diphosphate + (S)-3-Methyl-2-oxopentanoic acid and 2-Methyl-1-hydroxybutyl-ThPP. (S)-3-Methyl-2-oxopentanoic acid + Thiamin diphosphate <=> 2-Methyl-1-hydroxybutyl-ThPP + CO2 (R07603, EC 1.2.4.4). Catalysed by 2-oxoisovalerate dehydrogenase E1 component subunit alpha: bckdha; 2-oxoisovalerate dehydrogenase E1 component subunit beta: bckdhb.
  Links 2-Methyl-1-hydroxybutyl-ThPP + Enzyme N6-(lipoyl)lysine and Thiamin diphosphate + [Dihydrolipoyllysine-residue (2-methylpropanoyl)transferase] S-(2-methylbutanoyl)dihydrolipoyllysine. 2-Methyl-1-hydroxybutyl-ThPP + Enzyme N6-(lipoyl)lysine <=> [Dihydrolipoyllysine-residue (2-methylpropanoyl)transferase] S-(2-methylbutanoyl)dihydrolipoyllysine + Thiamin diphosphate (R07604, EC 1.2.4.4). Catalysed by 2-oxoisovalerate dehydrogenase E1 component subunit alpha: bckdha; 2-oxoisovalerate dehydrogenase E1 component subunit beta: bckdhb.
  Thiamin diphosphate + 2-Oxoadipate => 4-Carboxy-1-hydroxybutyryl-ThPP. 2-Oxoadipate + Thiamin diphosphate <=> 4-Carboxy-1-hydroxybutyryl-ThPP + CO2 (R13166, EC 1.2.4.-). Catalysed by 2-oxoadipate dehydrogenase E1 component: dhtkd1 (135781154).
  4-Carboxy-1-hydroxybutyryl-ThPP + Enzyme N6-(lipoyl)lysine <=> [Dihydrolipoyllysine-residue succinyltransferase] S-glutaryldihydrolipoyllysine + Thiamin diphosphate (R13167, EC 1.2.4.-). Catalysed by 2-oxoadipate dehydrogenase E1 component: dhtkd1.
  [Dihydrolipoyllysine-residue succinyltransferase] S-glutaryldihydrolipoyllysine => Enzyme N6-(dihydrolipoyl)lysine + Glutaryl-CoA. Glutaryl-CoA + Enzyme N6-(dihydrolipoyl)lysine <=> CoA + [Dihydrolipoyllysine-residue succinyltransferase] S-glutaryldihydrolipoyllysine (R02571, EC 2.3.1.61). Catalysed by 2-oxoglutarate dehydrogenase E2 component (dihydrolipoamide succinyltransferase): dlst (135748977).
  [Dihydrolipoyllysine-residue succinyltransferase] S-succinyldihydrolipoyllysine => Succinyl-CoA + Enzyme N6-(dihydrolipoyl)lysine. Succinyl-CoA + Enzyme N6-(dihydrolipoyl)lysine <=> CoA + [Dihydrolipoyllysine-residue succinyltransferase] S-succinyldihydrolipoyllysine (R02570, EC 2.3.1.61). Catalysed by 2-oxoglutarate dehydrogenase E2 component (dihydrolipoamide succinyltransferase): dlst.

Name of this pathway: Lipoic acid metabolism - Paramisgurnus dabryanus (large-scale loach)
KEGG pathway pdab00785
Class: Metabolism > Metabolism of cofactors and vitamins

## Modules complete in this genome
  Glycine cleavage system (M00621)
  Pyruvate oxidation, pyruvate => acetyl-CoA (M00307)
  Lipoic acid biosynthesis, eukaryotes, octanoyl-ACP => dihydrolipoyl-H (M00882)
  Lipoic acid biosynthesis, animals and bacteria, octanoyl-ACP => dihydrolipoyl-H => dihydrolipoyl-E2 (M00883)
